Organism: Aspergillus uvarum CBS 121591. Proteins placed by automatic annotation (unreviewed entries).

Member: D-xylose reductase (NADPH) (EC 1.1.1.431); D-xylose reductase [NAD(P)H] (EC 1.1.1.307); D-xylose reductase (NADH) (EC 1.1.1.430). Genes: BO82DRAFT_357523 (A0A319CRU7)
  xylitol + NADP(+) = D-xylose + NADPH + H(+) [RHEA:27445]
  xylitol + NAD(+) = D-xylose + NADH + H(+) [RHEA:27441]

Pathway: D-xylose degradation (carbohydrate metabolism) in Aspergillus uvarum CBS 121591.
